FAD biosynthesis in Methylomonas denitrificans

Class: Cofactor biosynthesis. Proteins placed by automatic annotation (unreviewed entries).

Sub-pathway: FAD from FMN
Step 1 of 1: FAD synthase (EC 2.7.7.2); riboflavin kinase (EC 2.7.1.26). Genes: JT25_010290 (A0A126T465)
  FMN + ATP + H(+) = FAD + diphosphate [RHEA:17237]
  riboflavin + ATP = FMN + ADP + H(+) [RHEA:14357]
